Glycosylphosphatidylinositol (GPI)-anchor biosynthesis in Esox lucius
Subsystem of 8010 (GEMsforTrophicLevels), a genome-scale metabolic model of Esox lucius. It holds 28 reactions and 28 genes.

1. HMR_8378, EC 2.4.1.109
   dolichyl-phosphate + H+ + O-D-mannosylprotein <=> [protein]-L-serine + dolichyl-phosphate-D-mannose  (cytosol)
   Genes: pomt2 or pomt1

2. HMR_8379, EC 2.4.1.198
   PI pool + UDP-N-acetylglucosamine => H+ + N-acetyl-D-glucosaminylphosphatidylinositol + UDP  (cytosol)
   Genes: (pigh and pigc and pigq and piga) or LOC105021018 or ENSELUG00000024650 or pigp or pyurf

3. HMR_8380, EC 3.5.1.89
   H2O + N-acetyl-D-glucosaminylphosphatidylinositol => 6-(alpha-D-glucosaminyl)-1-phosphatidyl-1D-myo-inositol + acetate  (cytosol)
   Genes: pigl

4. HMR_8381, EC 2.3.-.-
   6-(alpha-D-glucosaminyl)-1-phosphatidyl-1D-myo-inositol + palmitoyl-CoA => CoA + glucosaminyl-acylphosphatidylinositol  (cytosol)
   Genes: pigw

5. HMR_7185, EC 2.4.1.198
   PI pool + UDP-N-acetylglucosamine => H+ + N-acetyl-D-glucosaminylphosphatidylinositol + UDP  (endoplasmic reticulum)
   Genes: (pigh and pigc and pigq and piga) or LOC105021018 or ENSELUG00000024650 or pigp or pyurf

6. HMR_7186, EC 3.5.1.89
   H2O + N-acetyl-D-glucosaminylphosphatidylinositol => 6-(alpha-D-glucosaminyl)-1-phosphatidyl-1D-myo-inositol + acetate  (endoplasmic reticulum)
   Genes: pigl

7. HMR_7187, EC 2.3.-.-
   6-(alpha-D-glucosaminyl)-1-phosphatidyl-1D-myo-inositol + palmitoyl-CoA => CoA + glucosaminyl-acylphosphatidylinositol  (endoplasmic reticulum)
   Genes: pigw

8. HMR_8383, EC 2.4.1.-
   dolichyl-phosphate-D-mannose + glucosaminyl-acylphosphatidylinositol => dolichyl-phosphate + H+ + mgacpail heparan sulfate  (endoplasmic reticulum)
   Genes: (ENSELUG00000001011 or ENSELUG00000024224 or ENSELUG00000028252) and ENSELUG00000013193

9. HMR_8384, EC 2.4.1.-
   dolichyl-phosphate-D-mannose + mgacpail heparan sulfate => dolichyl-phosphate + H+ + m2gacpail heparan sulfate  (endoplasmic reticulum)
   Genes: pigv

10. HMR_8385, EC 2.4.1.-
   dolichyl-phosphate-D-mannose + m2gacpail heparan sulfate => dolichyl-phosphate + H+ + m3gacpail heparan sulfate  (endoplasmic reticulum)
   Genes: pigb

11. HMR_8393
   m3gacpail heparan sulfate + PE-LD pool => 1,2-diacylglycerol-LD-PE pool + em3gacpail heparan sulfate  (endoplasmic reticulum)
   Genes: pigo or ENSELUG00000002727 or pigg

12. HMR 8395 (HMR_8395)
   em3gacpail heparan sulfate + PE-LD pool => 1,2-diacylglycerol-LD-PE pool + emem2gacpail heparan sulfate  (endoplasmic reticulum)
   Genes: ENSELUG00000002727 or pigg

13. HMR 8399 (HMR_8399), EC 2.7.-.-
   emem2gacpail heparan sulfate + PE-LD pool => 1,2-diacylglycerol-LD-PE pool + gpi heparan sulfate  (endoplasmic reticulum)
   Genes: pign

14. HMR_8404
   glycophosphatidylinositol-(GPI)-anchored-protein-precursor + gpi heparan sulfate => gpi_prot heparan sulfate + gpi_sig  (endoplasmic reticulum)
   Genes: pigk and pigt and pigs and pigu and gpaa1

15. HMR_8405, EC 3.1.-.-
   gpi_prot heparan sulfate + H2O => dgpi_prot heparan sulfate + H+ + palmitate  (endoplasmic reticulum)
   Genes: pgap1

16. HMR 8397 (HMR_8397), EC 2.7.-.-
   em3gacpail heparan sulfate + PE-LD pool => 1,2-diacylglycerol-LD-PE pool + em2emgacpail heparan sulfate  (endoplasmic reticulum)
   Genes: pign

17. HMR_8398
   em2emgacpail heparan sulfate + PE-LD pool => 1,2-diacylglycerol-LD-PE pool + gpi heparan sulfate  (endoplasmic reticulum)
   Genes: ENSELUG00000002727 or pigg

18. HMR_8402
   em2emgacpail heparan sulfate + glycophosphatidylinositol-(GPI)-anchored-protein-precursor => em2emgacpail_prot heparan sulfate + gpi_sig  (endoplasmic reticulum)
   Genes: pigk and pigt and pigs and pigu and gpaa1

19. HMR_8403, EC 3.1.-.-
   em2emgacpail_prot heparan sulfate + H2O => dem2emgacpail_prot heparan sulfate + H+ + palmitate  (endoplasmic reticulum)
   Genes: pgap1

20. HMR_8394, EC 2.7.-.-
   m3gacpail heparan sulfate + PE-LD pool => 1,2-diacylglycerol-LD-PE pool + m2emgacpail heparan sulfate  (endoplasmic reticulum)
   Genes: pign

21. HMR_8396
   m2emgacpail heparan sulfate + PE-LD pool => 1,2-diacylglycerol-LD-PE pool + em2emgacpail heparan sulfate  (endoplasmic reticulum)
   Genes: pigo or ENSELUG00000002727 or pigg

22. HMR_8406
   glycophosphatidylinositol-(GPI)-anchored-protein-precursor + m3gacpail heparan sulfate => gpi_sig + m3gacpail_prot heparan sulfate  (endoplasmic reticulum)
   Genes: pigk and pigt and pigs and pigu and gpaa1

23. HMR_8392, EC 2.7.-.-
   m2gacpail heparan sulfate + PE-LD pool => 1,2-diacylglycerol-LD-PE pool + memgacpail heparan sulfate  (endoplasmic reticulum)
   Genes: pign

24. HMR_8388, EC 2.4.1.-
   dolichyl-phosphate-D-mannose + memgacpail heparan sulfate => dolichyl-phosphate + H+ + m2emgacpail heparan sulfate  (endoplasmic reticulum)
   Genes: pigb

25. HMR_8391, EC 2.7.-.-
   mgacpail heparan sulfate + PE-LD pool => 1,2-diacylglycerol-LD-PE pool + emgacpail heparan sulfate  (endoplasmic reticulum)
   Genes: pign

26. HMR_8387, EC 2.4.1.-
   dolichyl-phosphate-D-mannose + emgacpail heparan sulfate => dolichyl-phosphate + H+ + memgacpail heparan sulfate  (endoplasmic reticulum)
   Genes: pigv

27. HMR_8401
   m3emgacpail heparan sulfate + PE-LD pool => 1,2-diacylglycerol-LD-PE pool + mem2emgacpail heparan sulfate  (endoplasmic reticulum)
   Genes: pigo or ENSELUG00000002727 or pigg

28. HMR_8407
   glycophosphatidylinositol-(GPI)-anchored-protein-precursor + mem2emgacpail heparan sulfate => gpi_sig + mem2emgacpail_prot heparan sulfate  (endoplasmic reticulum)
   Genes: pigk and pigt and pigs and pigu and gpaa1